Organism: Salinisphaera LB1, genome GCF_003177035.1 (Gammaproteobacteria); 20 of 21 orthologous groups of one pathway present.

- RpsA, Ribosomal protein S1 (COG0539): SALB1_RS16525 (WP_109994844.1, 559 aa)
- RpsB, Ribosomal protein S2 (COG0052): SALB1_RS13940 (WP_109994404.1, 304 aa)
- RpsC, Ribosomal protein S3 (COG0092): SALB1_RS03070 (WP_109992524.1, 225 aa)
- RpsD, Ribosomal protein S4 or related protein (COG0522): SALB1_RS02980 (WP_109992510.1, 207 aa)
- RpsE, Ribosomal protein S5 (COG0098): SALB1_RS03015 (WP_037341324.1, 169 aa)
- RpsF, Ribosomal protein S6 (COG0360): SALB1_RS17065 (WP_109994937.1, 123 aa)
- RpsG, Ribosomal protein S7 (COG0049): SALB1_RS03120 (WP_109992532.1, 157 aa)
- RpsH, Ribosomal protein S8 (COG0096): SALB1_RS03030 (WP_037341330.1, 131 aa)
- RpsI, Ribosomal protein S9 (COG0103): SALB1_RS11670 (WP_109994031.1, 130 aa)
- RpsJ, Ribosomal protein S10 (COG0051): SALB1_RS03105 (WP_006913628.1, 104 aa)
- RpsK, Ribosomal protein S11 (COG0100): SALB1_RS02985 (WP_109992511.1, 133 aa)
- RpsL, Ribosomal protein S12 (COG0048): SALB1_RS03125 (WP_037341482.1, 124 aa)
- RpsM, Ribosomal protein S13 (COG0099): SALB1_RS02990 (WP_037341317.1, 118 aa)
- RpsN, Ribosomal protein S14 (COG0199): SALB1_RS03035 (WP_109992517.1, 101 aa)
- RpsO, Ribosomal protein S15P/S13E (COG0184): SALB1_RS16690 (WP_109994875.1, 89 aa)
- RpsQ, Ribosomal protein S17 (COG0186): SALB1_RS03055 (WP_109992521.1, 99 aa)
- RpsR, Ribosomal protein S18 (COG0238): SALB1_RS17060 (WP_006914321.1, 76 aa)
- RpsS, Ribosomal protein S19 (COG0185): SALB1_RS03080 (WP_109992526.1, 89 aa)
- RpsT, Ribosomal protein S20 (COG0268): SALB1_RS13805 (WP_109995451.1, 89 aa)
- RpsU, Ribosomal protein S21 (COG0828): SALB1_RS02615 (WP_109992449.1, 71 aa)
Not found in this genome: RpsP (COG0228)

Pathway or system: Ribosome 30S subunit.
